Glutathione metabolism in Thermus scotoductus SA 01
Subsystem of AGORA2 Thermus scotoductus SA 01, a genome-scale metabolic model of Thermus scotoductus SA 01, version 2.01. It holds 4 reactions and 5 genes.

1. (5-Glutamyl)-peptide:amino-acid 5-glutamyltransferase, EC 2.3.2.2
   L-3-Cyanoalanine + L-glutamate + H+ ⇌ gamma-Glutamyl-beta-cyanoalanine + H2O  (cytosol)
   Genes: TSC_RS05925

2. (5-Glutamyl)-peptide:amino-acid 5-glutamyltransferase, EC 2.3.2.2
   L-3-Cyanoalanine + L-glutamate + 2 H+ → gamma-Glutamyl-3-aminopropiononitrile + CO2 + H2O  (cytosol)
   Genes: TSC_RS05925

3. Alanyl Aminopeptidase (Cys-Gly), EC 3.4.11.1, 3.4.11.2, 3.4.11.23, 3.4.13.-, 3.4.13.18
   L-cysteinylglycine + H2O → L-cysteine + Glycine  (cytosol)
   Genes: TSC_RS10915 or TSC_RS00555 or (TSC_RS07660 or TSC_RS11440)

4. Gamma-glutamyltransferase, EC 2.3.2.2
   L-cysteinylglycine + L-glutamate → Reduced glutathione + H2O  (cytosol)
   Genes: TSC_RS05925

Genes: TSC_RS05925, TSC_RS10915, TSC_RS00555, TSC_RS07660, TSC_RS11440